Adenosylcobalamin biosynthesis in Qipengyuania flava

Class: Cofactor biosynthesis. Proteins placed by automatic annotation (unreviewed entries).

Sub-pathway: adenosylcobalamin from cob(II)yrinate a,c-diamide
Step 2 of 7: corrinoid adenosyltransferase (EC 2.5.1.17). Genes: EKJ_01450 (A0A3T1CEC8)
  2 cob(II)yrinate a,c diamide + reduced [electron-transfer flavoprotein] + 2 ATP = 2 adenosylcob(III)yrinate a,c-diamide + 2 triphosphate + oxidized [electron-transfer flavoprotein] + 3 H(+) [RHEA:11528]
  2 cob(II)alamin + reduced [electron-transfer flavoprotein] + 2 ATP = 2 adenosylcob(III)alamin + 2 triphosphate + oxidized [electron-transfer flavoprotein] + 3 H(+) [RHEA:28671]
